Pathway: Bacterial secretion system - Paracoccus marcusii
KEGG pathway pmau03070
Organism: Paracoccus marcusii (Prokaryotes > Bacteria > Alphaproteobacteria > Paracoccus)
The steps and any description are KEGG's general ones. This genome's genes are matched to them by orthology.
Class: Environmental Information Processing > Membrane transport

Genes:
* secA (CP157_02716): preprotein translocase subunit SecA [K03070; EC 7.4.2.8]
* secB (CP157_00102): preprotein translocase subunit SecB [K03071]
* secD (CP157_02106): preprotein translocase subunit SecD [K03072]
* secE (CP157_00522): preprotein translocase subunit SecE [K03073]
* secF (CP157_02105): preprotein translocase subunit SecF [K03074]
* secG (CP157_00504): preprotein translocase subunit SecG [K03075]
* secY (CP157_02449): preprotein translocase subunit SecY [K03076]
* ffh (CP157_00632): signal recognition particle subunit SRP54 [K03106; EC 3.6.5.4]
* ftsY (CP157_01966): fused signal recognition particle receptor [K03110]
* tatA (CP157_01080): sec-independent protein translocase protein TatA [K03116]
* tatB (CP157_01081): sec-independent protein translocase protein TatB [K03117]
* tatC (CP157_01082): sec-independent protein translocase protein TatC [K03118]
* virB2 (CP157_03840): type IV secretion system protein VirB2 [K03197]
* virB4 (CP157_03838): type IV secretion system protein VirB4 [K03199; EC 7.4.2.8]
* virB6 (CP157_03830): type IV secretion system protein VirB6 [K03201]
* ptlE (CP157_03834): type IV secretion system protein VirB8 [K03203]
* virB9 (CP157_03833): type IV secretion system protein VirB9 [K03204]
* virD4 (CP157_03828): type IV secretion system protein VirD4 [K03205; EC 7.4.2.8]
* yajC (CP157_02107): preprotein translocase subunit YajC [K03210]
* yidC (CP157_02428): YidC/Oxa1 family membrane protein insertase [K03217]
* bepC (CP157_02405): outer membrane protein [K12340]
